Folate transport and metabolism - Corvus brachyrhynchos (American crow)
KEGG pathway cbrc04981
Organism: Corvus brachyrhynchos (American crow) (Eukaryotes > Animals > Birds > Passeriformes)
Genes are placed on KEGG's reference pathway by orthology. The organism may not use every step.
Class: Organismal Systems > Digestive system

## Genes
- 103616750: glutamate carboxypeptidase 2 [K14592; EC 3.4.17.21]
- SLC46A1 (103621567): proton-coupled folate transporter [K14613]
- MTHFS (103621296): 5-formyltetrahydrofolate cyclo-ligase isoform X2 [K01934; EC 6.3.3.2]
- MTHFD1 (103618870): C-1-tetrahydrofolate synthase, cytoplasmic isoform X1 [K00288; EC 1.5.1.5, 3.5.4.9, 6.3.4.3]
- MTHFR (103616120): methylenetetrahydrofolate reductase isoform X2 [K25004; EC 1.5.1.53]
- ABCC3 (103625047): canalicular multispecific organic anion transporter 2 [K05667]
